FMN biosynthesis in Puma concolor

Class: Cofactor biosynthesis. Proteins placed by automatic annotation (unreviewed entries).

Sub-pathway: FMN from riboflavin (ATP route)
Step 1 of 1: riboflavin kinase (EC 2.7.1.26). Genes: RFK (A0A6P6IGJ6)
  riboflavin + ATP = FMN + ADP + H(+) [RHEA:14357]
